# Lipopolysaccharide biosynthesis - Desulfofustis limnaeus
KEGG pathway dlm00540
Organism: Desulfofustis limnaeus (Prokaryotes > Bacteria > Thermodesulfobacteriota > Desulfofustis)
Genes are placed on KEGG's reference pathway by orthology. The organism may not use every step.
Class: Metabolism > Glycan biosynthesis and metabolism

Lipopolysaccharide (LPS) is the major component of the outer membrane of Gram-negative bacteria consisting of three domains: a hydrophobic anchor called lipid A, a non-repeating core oligosaccharide (OS) and a repetitive glycan polymer called O-antigen or O-polysaccharide (O-PS). The enzymes for the biosynthesis of lipid A are well conserved among Gram-negative bacterial species. The core OS connecting lipid A with O-antigen is divided into inner and outer parts. Five core types, K-12 and R1-R4, are identified in Escherichia coli, with the common inner part composed of Kdo (ketodeoxyoctulosonic acid) and Hep (heptose) residues and the outer part made of various sugar residues. O-antigen is the most variable part used for serotyping of pathogenic Escherichia coli, where about 170 types are known. All three domains are involved in toxicity, pathogenicity, antimicrobial resistance and other activities.

KDO2-lipid A biosynthesis, Raetz pathway, LpxL-LpxM type (module M00060, partly present)
Step 1: UDP-N-acetyl-alpha-D-glucosamine => UDP-3-O-(3-hydroxytetradecanoyl)-N-acetylglucosamine. (3R)-3-Hydroxytetradecanoyl-[acyl-carrier protein] + UDP-N-acetyl-alpha-D-glucosamine <=> Acyl-carrier protein + UDP-3-O-(3-hydroxytetradecanoyl)-N-acetylglucosamine (R04567, EC 2.3.1.129). Catalysed by UDP-N-acetylglucosamine acyltransferase: lpxA (DPPLL_11980).
Step 2: UDP-3-O-(3-hydroxytetradecanoyl)-N-acetylglucosamine => UDP-3-O-(3-hydroxytetradecanoyl)-D-glucosamine. UDP-3-O-(3-hydroxytetradecanoyl)-N-acetylglucosamine + H2O <=> UDP-3-O-(3-hydroxytetradecanoyl)-D-glucosamine + Acetate (R04587, EC 3.5.1.108). Catalysed by UDP-3-O-[3-hydroxymyristoyl] N-acetylglucosamine deacetylase: lpxC (DPPLL_16130), DPPLL_30420.
Step 3: UDP-3-O-(3-hydroxytetradecanoyl)-D-glucosamine => UDP-2,3-bis(3-hydroxytetradecanoyl)glucosamine. UDP-3-O-(3-hydroxytetradecanoyl)-D-glucosamine + (3R)-3-Hydroxytetradecanoyl-[acyl-carrier protein] <=> UDP-2,3-bis(3-hydroxytetradecanoyl)glucosamine + Acyl-carrier protein (R04550, EC 2.3.1.191). Catalysed by UDP-3-O-[3-hydroxymyristoyl] glucosamine N-acyltransferase: lpxD (DPPLL_11960).
Step 4: UDP-2,3-bis(3-hydroxytetradecanoyl)glucosamine => Lipid X. UDP-2,3-bis(3-hydroxytetradecanoyl)glucosamine + H2O <=> UMP + Lipid X (R04549, EC 3.6.1.54). Catalysed by UDP-2,3-diacylglucosamine hydrolase: DPPLL_11990.
Step 5: UDP-2,3-bis(3-hydroxytetradecanoyl)glucosamine + Lipid X => Lipid A disaccharide. UDP-2,3-bis(3-hydroxytetradecanoyl)glucosamine + Lipid X <=> UDP + Lipid A disaccharide (R04606, EC 2.4.1.182). Catalysed by lipid-A-disaccharide synthase: lpxB (DPPLL_16050).
Step 6: Lipid A disaccharide => 2,3,2'3'-Tetrakis(3-hydroxytetradecanoyl)-D-glucosaminyl-1,6-beta-D-glucosamine 1,4'-bisphosphate. ATP + Lipid A disaccharide <=> ADP + 2,3,2'3'-Tetrakis(3-hydroxytetradecanoyl)-D-glucosaminyl-1,6-beta-D-glucosamine 1,4'-bisphosphate (R04657, EC 2.7.1.130). Catalysed by tetraacyldisaccharide 4'-kinase: lpxK (DPPLL_16120).
Step 7: 2,3,2'3'-Tetrakis(3-hydroxytetradecanoyl)-D-glucosaminyl-1,6-beta-D-glucosamine 1,4'-bisphosphate => 3-Deoxy-D-manno-octulosonyl-lipid IV(A). 2,3,2'3'-Tetrakis(3-hydroxytetradecanoyl)-D-glucosaminyl-1,6-beta-D-glucosamine 1,4'-bisphosphate + CMP-3-deoxy-D-manno-octulosonate <=> 3-Deoxy-D-manno-octulosonyl-lipid IV(A) + CMP (R04658, EC 2.4.99.12). Catalysed by 3-deoxy-D-manno-octulosonic-acid transferase: kdtA_1 (DPPLL_18160), kdtA_2 (DPPLL_21920).
Step 8: 3-Deoxy-D-manno-octulosonyl-lipid IV(A) => KDO2-lipid IVA. 3-Deoxy-D-manno-octulosonyl-lipid IV(A) + CMP-3-deoxy-D-manno-octulosonate <=> KDO2-lipid IVA + CMP (R05074, EC 2.4.99.13). Catalysed by 3-deoxy-D-manno-octulosonic-acid transferase: kdtA_1, kdtA_2.
Step 9: KDO2-lipid IVA => Lauroyl-KDO2-lipid IV(A). Dodecanoyl-[acyl-carrier protein] + KDO2-lipid IVA <=> Lauroyl-KDO2-lipid IV(A) + Acyl-carrier protein (R05146, EC 2.3.1.241). Catalysed by Kdo2-lipid IVA lauroyltransferase/acyltransferase: DPPLL_14430.
Step 10: Lauroyl-KDO2-lipid IV(A) => KDO2-lipid A. Reaction R05075. No gene is listed for this step.

Further reactions
Octadecanoyl-[acyl-carrier protein] + H. pylori KDO2-lipid IVA <=> Stearoyl-KDO2-lipid IVA + Acyl-carrier protein (R12193, EC 2.3.1.-). Catalysed by Kdo2-lipid IVA lauroyltransferase/acyltransferase: DPPLL_14430.
3-Deoxy-D-manno-octulosonyl-lipid IV(A) + CMP-3-deoxy-D-manno-octulosonate <=> Di[3-deoxy-D-manno-octulosonyl]-lipid IV(A) + CMP (R06285, EC 2.4.99.13). Catalysed by 3-deoxy-D-manno-octulosonic-acid transferase: kdtA_1, kdtA_2.

Other genes on the map
DPPLL_06420: lipid
